Organism: Cyclopterus lumpus. Proteins placed by automatic annotation (unreviewed entries).

Sub-pathway: protoheme from protoporphyrin-IX
Step 1 of 1: protoporphyrin ferrochelatase (EC 4.98.1.1). Genes: fech (A0A8C3AAI3)
  heme b + 2 H(+) = protoporphyrin IX + Fe(2+) [RHEA:22584]

Pathway: protoheme biosynthesis (porphyrin-containing compound metabolism) in Cyclopterus lumpus.
